Thiamine diphosphate biosynthesis in Corynebacterium crudilactis

Class: Cofactor biosynthesis. Proteins placed by automatic annotation (unreviewed entries).

Sub-pathway: 4-methyl-5-(2-phosphoethyl)-thiazole from 5-(2-hydroxyethyl)-4-methylthiazole
Step 1 of 1: hydroxyethylthiazole kinase (EC 2.7.1.50). Genes: thiM (ccrud_07095, A0A172QX84)
  5-(2-hydroxyethyl)-4-methylthiazole + ATP = 4-methyl-5-(2-phosphooxyethyl)-thiazole + ADP + H(+) [RHEA:24212]

Sub-pathway: thiamine phosphate from 4-amino-2-methyl-5-diphosphomethylpyrimidine and 4-methyl-5-(2-phosphoethyl)-thiazole
Step 1 of 1: thiamine phosphate synthase (EC 2.5.1.3); hydroxymethylpyrimidine kinase (EC 2.7.1.49); phosphooxymethylpyrimidine kinase (EC 2.7.4.7). Genes: thiE (ccrud_07090, A0A172QTI8)
  4-methyl-5-(2-phosphooxyethyl)-thiazole + 4-amino-2-methyl-5-(diphosphooxymethyl)pyrimidine + H(+) = thiamine phosphate + diphosphate [RHEA:22328]
  2-(2-carboxy-4-methylthiazol-5-yl)ethyl phosphate + 4-amino-2-methyl-5-(diphosphooxymethyl)pyrimidine + 2 H(+) = thiamine phosphate + CO2 + diphosphate [RHEA:47848]
  2-[(2R,5Z)-2-carboxy-4-methylthiazol-5(2H)-ylidene]ethyl phosphate + 4-amino-2-methyl-5-(diphosphooxymethyl)pyrimidine + 2 H(+) = thiamine phosphate + CO2 + diphosphate [RHEA:47844]
  4-amino-5-hydroxymethyl-2-methylpyrimidine + ATP = 4-amino-2-methyl-5-(phosphooxymethyl)pyrimidine + ADP + H(+) [RHEA:23096]
  4-amino-2-methyl-5-(phosphooxymethyl)pyrimidine + ATP = 4-amino-2-methyl-5-(diphosphooxymethyl)pyrimidine + ADP [RHEA:19893]
Step 1 of 1: thiamine phosphate synthase (EC 2.5.1.3); hydroxymethylpyrimidine kinase (EC 2.7.1.49); phosphooxymethylpyrimidine kinase (EC 2.7.4.7). Genes: ccrud_13850 (A0A172QX07)
  2-[(2R,5Z)-2-carboxy-4-methylthiazol-5(2H)-ylidene]ethyl phosphate + 4-amino-2-methyl-5-(diphosphooxymethyl)pyrimidine + 2 H(+) = thiamine phosphate + CO2 + diphosphate [RHEA:47844]
  4-methyl-5-(2-phosphooxyethyl)-thiazole + 4-amino-2-methyl-5-(diphosphooxymethyl)pyrimidine + H(+) = thiamine phosphate + diphosphate [RHEA:22328]
  2-(2-carboxy-4-methylthiazol-5-yl)ethyl phosphate + 4-amino-2-methyl-5-(diphosphooxymethyl)pyrimidine + 2 H(+) = thiamine phosphate + CO2 + diphosphate [RHEA:47848]
  4-amino-5-hydroxymethyl-2-methylpyrimidine + ATP = 4-amino-2-methyl-5-(phosphooxymethyl)pyrimidine + ADP + H(+) [RHEA:23096]
  4-amino-2-methyl-5-(phosphooxymethyl)pyrimidine + ATP = 4-amino-2-methyl-5-(diphosphooxymethyl)pyrimidine + ADP [RHEA:19893]
Step 1 of 1: thiamine phosphate synthase (EC 2.5.1.3). Genes: thiE (ccrud_08870, A0A172QUB7)
  2-(2-carboxy-4-methylthiazol-5-yl)ethyl phosphate + 4-amino-2-methyl-5-(diphosphooxymethyl)pyrimidine + 2 H(+) = thiamine phosphate + CO2 + diphosphate [RHEA:47848]
  2-[(2R,5Z)-2-carboxy-4-methylthiazol-5(2H)-ylidene]ethyl phosphate + 4-amino-2-methyl-5-(diphosphooxymethyl)pyrimidine + 2 H(+) = thiamine phosphate + CO2 + diphosphate [RHEA:47844]
  4-methyl-5-(2-phosphooxyethyl)-thiazole + 4-amino-2-methyl-5-(diphosphooxymethyl)pyrimidine + H(+) = thiamine phosphate + diphosphate [RHEA:22328]

Sub-pathway: thiamine diphosphate from thiamine phosphate
Step 1 of 1: thiamine-phosphate kinase (EC 2.7.4.16). Genes: thiL (ccrud_06455, A0A172QTB2)
  thiamine phosphate + ATP = thiamine diphosphate + ADP [RHEA:15913]

Not placed at a step:
Member: glycine oxidase (EC 1.4.3.19). Genes: ccrud_08875 (A0A172QUG3)
  glycine + O2 + H2O = glyoxylate + H2O2 + NH4(+) [RHEA:11532]
Member: thiazole synthase (EC 2.8.1.10). Genes: thiG (ccrud_08885, A0A172QUJ1)
  [ThiS sulfur-carrier protein]-C-terminal-Gly-aminoethanethioate + 2-iminoacetate + 1-deoxy-D-xylulose 5-phosphate = [ThiS sulfur-carrier protein]-C-terminal Gly-Gly + 2-[(2R,5Z)-2-carboxy-4-methylthiazol-5(2H)-ylidene]ethyl phosphate + 2 H2O + H(+) [RHEA:26297]
